# Bacterial secretion system - Corynebacterium vitaeruminis
KEGG pathway cvt03070
Organism: Corynebacterium vitaeruminis (Prokaryotes > Bacteria > Actinomycetota > Corynebacterium)
Genes are placed on KEGG's reference pathway by orthology. The organism may not use every step.
Class: Environmental Information Processing > Membrane transport

Gram-negative bacteria secrete a wide range of proteins whose functions include biogenesis of organelles, such as pilli and flagella, nutrient acquisition, virulence, and efflux of drugs and other toxins. Six distinct secretion systems have been shown to mediate protein export through the inner and outer membranes of Gram-negative bacteria. These pathways are highly conserved throughout the Gram-negative bacterial species. In Gram-positive bacteria, secreted proteins are commonly translocated across the single membrane by the Sec pathway or the two-arginine (Tat) pathway.

Genes
- secD (B843_07745): preprotein translocase subunit SecD [K03072]
- secF (B843_07740): preprotein translocase subunit SecF [K03074]
- secE (B843_02055): preprotein translocase subunit SecE [K03073]
- secG (B843_07400): preprotein translocase subunit SecG [K03075]
- secY (B843_02415): preprotein translocase subunit SecY [K03076]
- B843_07750: preprotein translocase subunit YajC-like protein [K03210]
- B843_12970: inner membrane protein translocase component YidC [K03217]
- B843_12450: inner membrane protein translocase component YidC [K03217]
- B843_03105: preprotein translocase subunit SecA [K03070; EC 7.4.2.8]
- B843_06820: preprotein translocase subunit SecA [K03070; EC 7.4.2.8]
- B843_08585: cell division protein FtsY [K03110]
- B843_08565: signal recognition particle protein [K03106; EC 3.6.5.4]
- tatA (B843_07025): twin arginine translocase protein A [K03116]
- B843_05400: Sec-independent protein translocase [K03117]
- B843_07020: Sec-independent protein translocase protein [K03118]
